MapMan bin: RNA biosynthesis > RNA polymerase III-dependent transcription > TFIIIf transcription factor heterodimer > large subunit
Species: Prasinoderma coloniale
Database: MapMan bin assignment (PLAZA 5.0)
Identifier: 15.4.6.2
Parent bin: RNA biosynthesis > RNA polymerase III-dependent transcription > TFIIIf transcription factor heterodimer

Genes assigned to this bin (1):
- PRCOL_00006649
